Organism: Vreelandella maris. Proteins placed by automatic annotation (unreviewed entries).

Sub-pathway: L-glutamate 5-semialdehyde from L-glutamate
Step 1 of 2: glutamate 5-kinase (EC 2.7.2.11). Genes: proB (HUO07_20380, A0A7Y6VBD0)
  L-glutamate + ATP = L-glutamyl 5-phosphate + ADP [RHEA:14877]
Step 2 of 2: glutamate-5-semialdehyde dehydrogenase (EC 1.2.1.41). Genes: proA (HUO07_11290, A0A7Y6RD09)
  L-glutamate 5-semialdehyde + phosphate + NADP(+) = L-glutamyl 5-phosphate + NADPH + H(+) [RHEA:19541]

Sub-pathway: L-proline from L-glutamate 5-semialdehyde
Step 1 of 1: pyrroline-5-carboxylate reductase (EC 1.5.1.2). Genes: proC (HUO07_15360, A0A7Y6REG5)
  L-proline + NAD(+) = (S)-1-pyrroline-5-carboxylate + NADH + 2 H(+) [RHEA:14105]
  L-proline + NADP(+) = (S)-1-pyrroline-5-carboxylate + NADPH + 2 H(+) [RHEA:14109]
Step 1 of 1: pyrroline-5-carboxylate reductase (EC 1.5.1.2). Genes: proC (HUO07_14050, A0A7Y6RDX7)
  L-proline + NADP(+) = (S)-1-pyrroline-5-carboxylate + NADPH + 2 H(+) [RHEA:14109]
  L-proline + NAD(+) = (S)-1-pyrroline-5-carboxylate + NADH + 2 H(+) [RHEA:14105]

Pathway: L-proline biosynthesis (amino-acid biosynthesis) in Vreelandella maris.
